A KEGG organism pathway
Organism: Sinirhodobacter sp. HNIBRBA609 (Prokaryotes > Bacteria > Alphaproteobacteria > Paenirhodobacter)
Genes are placed on KEGG's reference pathway by orthology. The organism may not use every step.

Genes
  O5O51_15680: RNA pyrophosphohydrolase [K08311; EC 3.6.1.-]
  O5O51_04785: Rne/Rng family ribonuclease [K08300; EC 3.1.26.12]
  eno (O5O51_06990): phosphopyruvate hydratase [K01689; EC 4.2.1.11]
  pnp (O5O51_14695): polyribonucleotide nucleotidyltransferase [K00962; EC 2.7.7.8]
  O5O51_11800: DEAD/DEAH box helicase [K11927; EC 5.6.2.7]
  rnr (O5O51_02570): ribonuclease R [K12573; EC 3.1.13.1]
  O5O51_03010: DEAD/DEAH box helicase [K05592; EC 5.6.2.7]
  recQ (O5O51_13505): DNA helicase RecQ [K03654; EC 5.6.2.4]
  rho (O5O51_15635): transcription termination factor Rho [K03628]
  O5O51_09200: ribonuclease J [K12574; EC 3.1.-.-]
  dnaK (O5O51_15015): molecular chaperone DnaK [K04043]
  groL (O5O51_03680): chaperonin GroEL [K04077; EC 5.6.1.7]
  hfq (O5O51_07470): RNA chaperone Hfq [K03666]
  O5O51_05965: RNA degradosome polyphosphate kinase [K00937; EC 2.7.4.1]
  ppk2 (O5O51_08305): polyphosphate kinase 2 [K22468; EC 2.7.4.34]
  ppk2 (O5O51_11560): polyphosphate kinase 2 [K22468; EC 2.7.4.34]
  O5O51_15120: CCA tRNA nucleotidyltransferase [K00970; EC 2.7.7.19]

The pathway described above: RNA degradation - Sinirhodobacter sp. HNIBRBA609
KEGG pathway sinr03018
Class: Genetic Information Processing > Folding, sorting and degradation
